(R)-pantothenate biosynthesis in Streptomyces collinus Tu 365

Class: Cofactor biosynthesis. Proteins placed by automatic annotation (unreviewed entries).

Sub-pathway: (R)-pantoate from 3-methyl-2-oxobutanoate
Step 1 of 2: 3-methyl-2-oxobutanoate hydroxymethyltransferase (EC 2.1.2.11). Genes: panB (B446_11855, S5UQ60)
  (6R)-5,10-methylene-5,6,7,8-tetrahydrofolate + 3-methyl-2-oxobutanoate + H2O = 2-dehydropantoate + (6S)-5,6,7,8-tetrahydrofolate [RHEA:11824]
Step 2 of 2: 2-dehydropantoate 2-reductase (EC 1.1.1.169). Genes: B446_12325 (S5VFF7)
  (R)-pantoate + NADP(+) = 2-dehydropantoate + NADPH + H(+) [RHEA:16233]

Sub-pathway: beta-alanine from L-aspartate
Step 1 of 1: aspartate 1-decarboxylase (EC 4.1.1.11). Genes: kirD (B446_01645, S5V1S4), panD (B446_31725, S5VD43)
  L-aspartate + H(+) = beta-alanine + CO2 [RHEA:19497]

Sub-pathway: (R)-pantothenate from (R)-pantoate and beta-alanine
Step 1 of 1: pantoate--beta-alanine ligase (AMP-forming) (EC 6.3.2.1). Genes: panC (B446_20790, S5VSM9)
  (R)-pantoate + beta-alanine + ATP = (R)-pantothenate + AMP + diphosphate + H(+) [RHEA:10912]
